A KEGG organism pathway
Organism: Hankyongella ginsenosidimutans (Prokaryotes > Bacteria > Alphaproteobacteria > Hankyongella)
Projected from a reference pathway through KEGG orthologs, so not all of it need apply to this organism.
Only part of this genome's gene assignments is listed here.

Reactions:
Phosphoribosyl-AMP => 5-(5-Phospho-D-ribosylaminoformimino)-1-(5-phosphoribosyl)-imidazole-4-carboxamide. Phosphoribosyl-AMP + H2O <=> 5-(5-Phospho-D-ribosylaminoformimino)-1-(5-phosphoribosyl)-imidazole-4-carboxamide (R04037, EC 3.5.4.19). Catalysed by phosphoribosyl-AMP cyclohydrolase: hisI (E6W36_15520).

The pathway described above: Histidine metabolism - Hankyongella ginsenosidimutans
KEGG pathway hgn00340
Class: Metabolism > Amino acid metabolism
